# Pavir.1NG010700 targets (part 6 of 12)

Organism: Panicum virgatum
Source: PlantRegMap

Genes with the motif in their promoter, continued:
Pavir.2NG206700 Pavir.5KG623600 Pavir.2NG165400 Pavir.1NG316700 Pavir.2KG543400 Pavir.6KG286600 Pavir.5KG763500 Pavir.5NG453700 Pavir.5KG202500 Pavir.7NG036100 Pavir.5KG078200 Pavir.3NG253200 Pavir.2KG250100 Pavir.4NG243600 Pavir.1KG264200 Pavir.3KG053300 Pavir.J340300 Pavir.J541600 Pavir.2KG124900 Pavir.5KG497500 Pavir.3NG108900 Pavir.3KG009100 Pavir.4NG148100 Pavir.4KG121400 Pavir.4NG296300
Pavir.9NG828000 Pavir.8NG227700 Pavir.5NG333700 Pavir.9NG801200 Pavir.6NG083300 Pavir.9NG539700 Pavir.1KG300900 Pavir.1KG052900 Pavir.J497200 Pavir.8NG327200 Pavir.9NG423000 Pavir.2NG280400 Pavir.3NG012800 Pavir.8KG059200 Pavir.3NG260100 Pavir.6KG142200 Pavir.7NG449100 Pavir.9NG508700 Pavir.1KG045400 Pavir.J261700 Pavir.7NG101700 Pavir.6KG261500 Pavir.5KG151800 Pavir.1NG337400 Pavir.9KG545400
Pavir.3NG020400 Pavir.3KG012200 Pavir.6NG219000 Pavir.6NG261500 Pavir.1KG067800 Pavir.3NG274800 Pavir.3NG105000 Pavir.3KG171700 Pavir.9NG437800 Pavir.4KG328700 Pavir.4KG139900 Pavir.9KG629500 Pavir.9KG539100 Pavir.7KG227700 Pavir.2KG515100 Pavir.8KG299500 Pavir.1NG401600 Pavir.3KG373200 Pavir.5NG455300 Pavir.2KG050300 Pavir.3KG575800 Pavir.9NG855500 Pavir.9NG718400 Pavir.2NG530200 Pavir.9KG429400
Pavir.4NG184700 Pavir.1NG052300 Pavir.4KG020800 Pavir.1KG314500 Pavir.1KG205700 Pavir.4KG365300 Pavir.2KG418400 Pavir.4KG124800 Pavir.5KG135200 Pavir.9KG561300 Pavir.2KG195900 Pavir.9KG000600 Pavir.1KG138200 Pavir.8NG322100 Pavir.1KG372300 Pavir.J137600 Pavir.9NG442600 Pavir.5KG009200 Pavir.9NG003500 Pavir.2KG423500 Pavir.7NG033500 Pavir.3NG270200 Pavir.2NG573800 Pavir.J664800 Pavir.9NG130800
Pavir.7KG368800 Pavir.5NG017100 Pavir.2KG270300 Pavir.2KG399900 Pavir.J045500 Pavir.2KG454400 Pavir.7NG280500 Pavir.7KG183400 Pavir.7NG227800 Pavir.5NG349100 Pavir.2NG550700 Pavir.1KG076800 Pavir.4KG024800 Pavir.8KG238100 Pavir.J435600 Pavir.7NG307000 Pavir.9KG146500 Pavir.6KG380000 Pavir.5KG471200 Pavir.5NG631000 Pavir.8NG226400 Pavir.9KG483500 Pavir.2NG416400 Pavir.3KG264400 Pavir.2KG240100
Pavir.4KG333900 Pavir.4KG366200 Pavir.7KG231200 Pavir.7NG371900 Pavir.5KG371200 Pavir.7KG431000 Pavir.5KG336100 Pavir.1KG444100 Pavir.1NG075500 Pavir.7NG098500 Pavir.7NG044100 Pavir.9NG680500 Pavir.1KG191300 Pavir.8NG040900 Pavir.5NG383000 Pavir.2NG420900 Pavir.3NG182500 Pavir.5NG204800 Pavir.7NG163600 Pavir.6KG269500 Pavir.7NG421500 Pavir.9KG008800 Pavir.6KG078800 Pavir.1KG336700 Pavir.5KG410000
Pavir.4KG023300 Pavir.6NG052300 Pavir.1KG501900 Pavir.5NG555400 Pavir.7NG346000 Pavir.5KG354000 Pavir.9KG507800 Pavir.4KG379100 Pavir.3KG053700 Pavir.3KG293100 Pavir.2NG604700 Pavir.5KG640400 Pavir.9KG602900 Pavir.J506000 Pavir.1NG539700 Pavir.2NG415300 Pavir.9KG133200 Pavir.5KG412200 Pavir.9KG475800 Pavir.9KG365700 Pavir.2KG018500 Pavir.8KG299400 Pavir.3KG183500 Pavir.1NG354700 Pavir.8NG041000
Pavir.4NG326500 Pavir.1NG345500 Pavir.J626700 Pavir.4NG321300 Pavir.2KG019700 Pavir.5KG699800 Pavir.2NG177200 Pavir.3NG057600 Pavir.2KG280100 Pavir.3KG241500 Pavir.4KG041300 Pavir.4KG339400 Pavir.7NG095000 Pavir.2KG560900 Pavir.2KG301400 Pavir.8NG300900 Pavir.1NG555600 Pavir.J738300 Pavir.5NG503800 Pavir.7NG189100 Pavir.8KG017700 Pavir.3KG087100 Pavir.9NG728900 Pavir.6NG095500 Pavir.4NG069300
Pavir.8KG271300 Pavir.4KG385000 Pavir.5NG140100 Pavir.6KG306100 Pavir.9NG027400 Pavir.5KG473700 Pavir.J618400 Pavir.5KG429800 Pavir.9NG240000 Pavir.6KG392200 Pavir.9KG183400 Pavir.2NG008100 Pavir.8NG321400 Pavir.1KG090900 Pavir.1KG096400 Pavir.2NG017400 Pavir.1KG259400 Pavir.2NG393400 Pavir.9NG461100 Pavir.9NG436300 Pavir.1NG308400 Pavir.6KG042700 Pavir.2NG463400 Pavir.7NG342900 Pavir.1NG544200
Pavir.9NG094200 Pavir.8NG312000 Pavir.8KG160400 Pavir.5NG637100 Pavir.5KG424100 Pavir.4KG374700 Pavir.2NG392700 Pavir.8KG341700 Pavir.2NG235600 Pavir.3NG143200 Pavir.5KG360200 Pavir.7KG113200 Pavir.8NG073400 Pavir.2KG497000 Pavir.1NG103200 Pavir.4NG183300 Pavir.5KG409100 Pavir.4KG388000 Pavir.7KG196200 Pavir.J011700 Pavir.9NG426100 Pavir.5NG356000 Pavir.1NG340500 Pavir.3KG105100 Pavir.6NG341700
Pavir.6NG317200 Pavir.7KG136900 Pavir.3NG067600 Pavir.6NG046300 Pavir.3KG066100 Pavir.8KG194000 Pavir.1KG431300 Pavir.J020800 Pavir.7KG301900 Pavir.9NG761600 Pavir.6NG103700 Pavir.J458400 Pavir.9KG505600 Pavir.2NG538300 Pavir.1NG242300 Pavir.6NG099500 Pavir.5NG238500 Pavir.8NG008900 Pavir.J369300 Pavir.2KG079500 Pavir.4KG368000 Pavir.8NG046100 Pavir.1KG416900 Pavir.9NG337400 Pavir.3KG397700
Pavir.5KG743000 Pavir.8KG238000 Pavir.J561600 Pavir.8NG216900 Pavir.J449000 Pavir.7KG386400 Pavir.8KG178700 Pavir.4KG300000 Pavir.6NG035900 Pavir.6NG336600 Pavir.1NG174800 Pavir.3KG039400 Pavir.2NG117200 Pavir.2NG046200 Pavir.4KG102500 Pavir.9KG380700 Pavir.5KG113000 Pavir.J597700 Pavir.4NG247100 Pavir.4NG000900 Pavir.4NG103300 Pavir.5NG003200 Pavir.9NG535300 Pavir.5NG627300 Pavir.2NG249000
Pavir.7KG145200 Pavir.2NG264400 Pavir.4KG184200 Pavir.1NG243700 Pavir.5KG598400 Pavir.8NG338800 Pavir.5NG189200 Pavir.5NG411400 Pavir.5KG090500 Pavir.2KG400500 Pavir.2NG201800 Pavir.1NG030500 Pavir.2KG025900 Pavir.1KG345500 Pavir.2KG291400 Pavir.5KG780500 Pavir.5KG446600 Pavir.J673100 Pavir.6NG268300 Pavir.4NG199400 Pavir.1KG407300 Pavir.8NG014500 Pavir.8NG255100 Pavir.6KG386400 Pavir.1NG481500
Pavir.J307200 Pavir.4NG303900 Pavir.7KG045100 Pavir.1KG446200 Pavir.2KG069400 Pavir.4KG056900 Pavir.7KG072400 Pavir.9KG068800 Pavir.2NG068800 Pavir.4KG085600 Pavir.3KG312200 Pavir.7KG352000 Pavir.2KG121200 Pavir.1NG517400 Pavir.1NG208000 Pavir.9NG375400 Pavir.5KG311200 Pavir.5NG238100 Pavir.1NG299000 Pavir.2KG072400 Pavir.3KG392900 Pavir.2KG587700 Pavir.6NG206700 Pavir.8NG062700 Pavir.5KG347600
Pavir.9NG254100 Pavir.9NG765800 Pavir.5KG413700 Pavir.7KG329000 Pavir.5NG150300 Pavir.6KG058800 Pavir.1KG437300 Pavir.9KG536700 Pavir.3KG046800 Pavir.4KG374100 Pavir.3KG207900 Pavir.2NG156000 Pavir.9NG794900 Pavir.8NG148700 Pavir.2KG548300 Pavir.4NG078600 Pavir.5KG061900 Pavir.3NG065000 Pavir.2NG281000 Pavir.9KG019000 Pavir.1KG549500 Pavir.J565300 Pavir.1KG096500 Pavir.5NG087300 Pavir.1KG547700
Pavir.5NG346200 Pavir.5NG169600 Pavir.6KG186800 Pavir.7NG407200 Pavir.4KG038500 Pavir.9KG240400 Pavir.1KG071600 Pavir.7KG259000 Pavir.7NG158000 Pavir.8NG327800 Pavir.3NG193800 Pavir.5NG647800 Pavir.2NG079400 Pavir.1NG341900 Pavir.3NG290000 Pavir.1NG041200 Pavir.8KG091000 Pavir.1KG109300 Pavir.8KG308100 Pavir.6KG337000 Pavir.9NG494500 Pavir.6KG150800 Pavir.7NG029200 Pavir.9NG362200 Pavir.2KG177400
Pavir.6NG219100 Pavir.2KG574900 Pavir.9KG268400 Pavir.2NG480800 Pavir.9NG600100 Pavir.5KG286900 Pavir.J235100 Pavir.2NG003400 Pavir.2NG373100 Pavir.2NG424600 Pavir.9NG700700 Pavir.9NG028300 Pavir.1NG343700 Pavir.1NG346000 Pavir.1NG467000 Pavir.3NG145500 Pavir.1KG044500 Pavir.2NG258100 Pavir.7KG211400 Pavir.J499500 Pavir.5KG128200 Pavir.5NG249500 Pavir.J585900 Pavir.1NG537500 Pavir.8NG049100
Pavir.7KG361000 Pavir.6KG121800 Pavir.4KG271400 Pavir.9NG824200 Pavir.5NG097200 Pavir.7NG272800 Pavir.3NG276100 Pavir.5NG008200 Pavir.4NG078000 Pavir.5NG425900 Pavir.2NG553500 Pavir.9KG025100 Pavir.8KG385700 Pavir.8NG279700 Pavir.6NG168800 Pavir.9KG302000 Pavir.2KG252400 Pavir.5KG715300 Pavir.8KG329900 Pavir.4NG170700 Pavir.3KG308800 Pavir.4KG125900 Pavir.8KG103500 Pavir.5NG149400 Pavir.7NG095900
Pavir.5NG051200 Pavir.2NG214700 Pavir.5KG004500 Pavir.6NG324500 Pavir.5KG642700 Pavir.5KG543400 Pavir.6NG283600 Pavir.3NG027600 Pavir.7NG111100 Pavir.1KG504000 Pavir.5KG347800 Pavir.2NG509700 Pavir.2KG162800 Pavir.3KG045700 Pavir.2NG554000 Pavir.7NG124400 Pavir.3NG292200 Pavir.9NG733100 Pavir.9NG415200 Pavir.8KG223900 Pavir.4KG002200 Pavir.2NG532000 Pavir.7KG200600 Pavir.4KG349900 Pavir.4KG130000
Pavir.2KG342300 Pavir.8NG212600 Pavir.1KG477600 Pavir.3KG473500 Pavir.7NG098000 Pavir.7KG146500 Pavir.J139800 Pavir.4NG274600 Pavir.3KG538700 Pavir.7NG366200 Pavir.6NG113900 Pavir.9NG771900 Pavir.9KG101300 Pavir.6KG395000 Pavir.9NG026300 Pavir.9NG046800 Pavir.9KG234900 Pavir.9NG724300 Pavir.2KG007400 Pavir.1NG097000 Pavir.9KG490100 Pavir.9KG555400 Pavir.J150000 Pavir.3KG030500 Pavir.5NG370200
Pavir.4KG213300 Pavir.5KG419200 Pavir.2NG251000 Pavir.4KG252000 Pavir.8NG164500 Pavir.J137500 Pavir.3KG003000 Pavir.8NG331700 Pavir.9NG822900 Pavir.9KG573800 Pavir.5KG068700 Pavir.7NG226600 Pavir.5NG626600 Pavir.9KG062200 Pavir.7KG289200 Pavir.4KG054200 Pavir.3KG090300 Pavir.1NG140700 Pavir.9NG562400 Pavir.1KG196000 Pavir.1NG508800 Pavir.1NG023100 Pavir.1NG419300 Pavir.1KG093200 Pavir.2NG181500
Pavir.9NG717900 Pavir.J323200 Pavir.9KG108200 Pavir.6KG127400 Pavir.8NG297000 Pavir.4NG314100 Pavir.9KG423800 Pavir.5KG335900 Pavir.6KG203800 Pavir.6NG244100 Pavir.5KG639200 Pavir.2KG034400 Pavir.1KG358300 Pavir.2KG113600 Pavir.9KG092900 Pavir.5NG035400 Pavir.2KG117400 Pavir.J045800 Pavir.4KG280500 Pavir.7NG378300 Pavir.7NG323700 Pavir.5NG328500 Pavir.2NG298300 Pavir.5KG413000 Pavir.5NG559300
Pavir.7KG072100 Pavir.9KG124500 Pavir.9NG614100 Pavir.4KG350300 Pavir.3KG442300 Pavir.4NG297200 Pavir.5KG538800 Pavir.2NG497400 Pavir.6NG144700 Pavir.2NG055500 Pavir.8NG209900 Pavir.9NG519200 Pavir.2KG097600 Pavir.7KG336700 Pavir.J571300 Pavir.J298800 Pavir.J224800 Pavir.7NG208400 Pavir.4KG330900 Pavir.8NG237900 Pavir.6NG033600 Pavir.5KG245200 Pavir.2NG400500 Pavir.3KG441100 Pavir.9NG848800
Pavir.9NG136500 Pavir.2NG536200 Pavir.1NG019100 Pavir.J518900 Pavir.2NG140500 Pavir.3KG566800 Pavir.2KG406100 Pavir.3KG157900 Pavir.4NG244200 Pavir.7NG173000 Pavir.8KG290400 Pavir.7KG221100 Pavir.5NG284400 Pavir.3KG467800 Pavir.5KG507200 Pavir.2KG313800 Pavir.5NG375600 Pavir.1KG230400 Pavir.2NG615000 Pavir.8NG065400 Pavir.3KG426800 Pavir.5NG288300 Pavir.2NG279400 Pavir.J408400 Pavir.4KG143200
Pavir.J245700 Pavir.4NG317900 Pavir.9KG328100 Pavir.1KG078300 Pavir.6NG270500 Pavir.2NG409000 Pavir.J444500 Pavir.3KG017000 Pavir.6KG224000 Pavir.5NG644300 Pavir.5KG721100 Pavir.2KG330400 Pavir.9KG430300 Pavir.8NG159800 Pavir.4NG022000 Pavir.2KG294700 Pavir.6NG351900 Pavir.6KG167500 Pavir.8KG036500 Pavir.3KG196800 Pavir.5KG636400 Pavir.5KG621300 Pavir.5KG299800 Pavir.1NG107700 Pavir.4KG387500
Pavir.7NG317000 Pavir.2NG047900 Pavir.5KG458500 Pavir.6NG040000 Pavir.4KG235200 Pavir.6NG236300 Pavir.4NG041700 Pavir.2NG218100 Pavir.5KG773800 Pavir.1NG451100 Pavir.5KG295900 Pavir.7NG132500 Pavir.J388200 Pavir.5NG589000 Pavir.1KG031000 Pavir.7NG419900 Pavir.5NG504400 Pavir.5KG271300 Pavir.7NG408600 Pavir.2KG512500 Pavir.2NG100300 Pavir.8KG321500 Pavir.9NG431900 Pavir.9KG543000 Pavir.9NG477000
Pavir.6KG371200 Pavir.2KG011400 Pavir.4NG285500 Pavir.3KG109600 Pavir.1KG459300 Pavir.9NG445600 Pavir.6NG144200 Pavir.4KG243800 Pavir.8NG234400 Pavir.2NG392100 Pavir.1KG247300 Pavir.5KG210600 Pavir.8NG237300 Pavir.J096800 Pavir.1NG244400 Pavir.5NG232700 Pavir.2NG389600 Pavir.6KG248300 Pavir.5NG563600 Pavir.2KG002700 Pavir.5KG122000 Pavir.9NG031100 Pavir.8KG040500 Pavir.J142600 Pavir.7KG366700
Pavir.7KG326900 Pavir.8NG089100 Pavir.8KG078400 Pavir.8KG102300 Pavir.5KG671900 Pavir.J426300 Pavir.2NG150300 Pavir.J461100 Pavir.3NG009200 Pavir.2KG309500 Pavir.7NG089500 Pavir.1KG202700 Pavir.1KG129800 Pavir.8NG230200 Pavir.1NG195700 Pavir.1KG277500 Pavir.2KG581300 Pavir.5NG472000 Pavir.9KG370900 Pavir.8NG157700 Pavir.1KG056900 Pavir.5NG479800 Pavir.7KG041900 Pavir.3NG283800 Pavir.J395700
Pavir.7NG211800 Pavir.3KG209800 Pavir.8KG217200 Pavir.3KG319400 Pavir.5NG230600 Pavir.J401600 Pavir.3KG401100 Pavir.9KG217700 Pavir.9NG424200 Pavir.6NG362400 Pavir.2NG363700 Pavir.7NG224900 Pavir.4NG072800 Pavir.7NG113500 Pavir.2NG274400 Pavir.9NG022200 Pavir.J169400 Pavir.6NG098700 Pavir.8NG050300 Pavir.9NG777500 Pavir.4KG272000 Pavir.3KG529900 Pavir.7NG142300 Pavir.4NG068400 Pavir.5NG071100
Pavir.1KG210900 Pavir.6NG322400 Pavir.3KG113100 Pavir.7KG016200 Pavir.J712900 Pavir.J751600 Pavir.4KG042300 Pavir.7NG393800 Pavir.9NG389200 Pavir.1KG121500 Pavir.3NG299900 Pavir.5NG150400 Pavir.5NG167500 Pavir.9NG063700 Pavir.8KG175900 Pavir.4KG306300 Pavir.5NG039000 Pavir.5NG469500 Pavir.8NG262400 Pavir.9KG065200 Pavir.8NG198300 Pavir.2NG240200 Pavir.7KG372300 Pavir.J170400 Pavir.1KG421600
Pavir.7NG298800 Pavir.5NG630700 Pavir.5NG422400 Pavir.J445200 Pavir.5NG318700 Pavir.9NG822600 Pavir.4NG064000 Pavir.1NG493300 Pavir.1NG495800 Pavir.3NG135800 Pavir.2KG297000 Pavir.9KG416200 Pavir.9NG150600 Pavir.9NG407200 Pavir.8NG052100 Pavir.5KG320800 Pavir.1KG325100 Pavir.5KG617600 Pavir.7NG120500 Pavir.6NG365600 Pavir.1KG249400 Pavir.4NG188700 Pavir.9NG137900 Pavir.8NG039700 Pavir.1KG547800
Pavir.1NG199600 Pavir.9NG797000 Pavir.5KG139200 Pavir.4KG069700 Pavir.2KG581000 Pavir.2KG254800 Pavir.7KG024900 Pavir.5NG429300 Pavir.9KG424400 Pavir.2NG138000 Pavir.1KG418400 Pavir.9NG146600 Pavir.3KG243600 Pavir.1KG189200 Pavir.9KG366400 Pavir.2NG158300 Pavir.5KG245000 Pavir.J600400 Pavir.7KG140500 Pavir.5NG110500 Pavir.4KG369500 Pavir.4KG253300 Pavir.J647900 Pavir.8KG010400 Pavir.5KG510200
Pavir.3NG112900 Pavir.5KG647900 Pavir.4KG153800 Pavir.J069500 Pavir.3KG474700 Pavir.4KG010400 Pavir.2NG120600 Pavir.3KG158700 Pavir.4NG185400 Pavir.6NG044500 Pavir.6KG320100 Pavir.5KG652800 Pavir.1NG457700 Pavir.5KG088700 Pavir.7KG119200 Pavir.5NG171100 Pavir.5NG554700 Pavir.5KG315500 Pavir.4NG331600 Pavir.2KG483000 Pavir.1KG074400 Pavir.5NG484200 Pavir.2KG409600 Pavir.J234400 Pavir.7KG058500
Pavir.1KG064000 Pavir.5KG667600 Pavir.3NG303400 Pavir.J698200 Pavir.9NG342300 Pavir.1KG209100 Pavir.3NG218100 Pavir.9KG607900 Pavir.J481400 Pavir.5KG761500 Pavir.2KG114300 Pavir.5NG347400 Pavir.7KG171100 Pavir.3NG317000 Pavir.1NG487800 Pavir.2NG419600 Pavir.5KG649600 Pavir.2NG211000 Pavir.1KG189300 Pavir.4NG241000 Pavir.6KG016500 Pavir.1NG020700 Pavir.8KG118200 Pavir.7NG423300 Pavir.5KG146100
Pavir.J365100 Pavir.3NG015800 Pavir.1KG353000 Pavir.3KG452000 Pavir.6NG372000 Pavir.7NG410200 Pavir.9NG520500 Pavir.7NG283400 Pavir.3KG251300 Pavir.J778800 Pavir.5NG203200 Pavir.9NG280100 Pavir.7KG285800 Pavir.J015600 Pavir.J116300 Pavir.4KG081400 Pavir.1KG387400 Pavir.1NG526900 Pavir.2NG446500 Pavir.9NG071800 Pavir.7NG388500 Pavir.3NG182800 Pavir.9NG118600 Pavir.1KG295700 Pavir.4KG026300
Pavir.1NG511500 Pavir.5NG548100 Pavir.9NG254600 Pavir.5KG221000 Pavir.2KG133500 Pavir.1KG331600 Pavir.2NG051700 Pavir.3KG224400 Pavir.1KG417100 Pavir.3NG249500 Pavir.3KG005900 Pavir.5KG630000 Pavir.6KG143600 Pavir.2KG548000 Pavir.J131300 Pavir.6NG149500 Pavir.J760600 Pavir.1KG380200 Pavir.9KG440100 Pavir.J736500 Pavir.7KG375000 Pavir.9NG524000 Pavir.3KG475500 Pavir.5NG562000 Pavir.5KG097600
Pavir.1NG275200 Pavir.3NG269600 Pavir.2NG115400 Pavir.7NG315800 Pavir.1NG426400 Pavir.3KG413500 Pavir.6NG304700 Pavir.J655700 Pavir.J572800 Pavir.6KG287800 Pavir.J413100 Pavir.9KG551800 Pavir.2KG180200 Pavir.1KG043700 Pavir.9NG713000 Pavir.1NG284900 Pavir.1NG429600 Pavir.5KG704700 Pavir.7KG301300 Pavir.7KG361500 Pavir.1NG477000 Pavir.7NG446600 Pavir.3NG008600 Pavir.1KG466400 Pavir.5NG091300
Pavir.6NG013200 Pavir.4KG172900 Pavir.3NG035300 Pavir.5NG392300 Pavir.7KG175700 Pavir.4NG136400 Pavir.5KG731800 Pavir.4NG187900 Pavir.3NG316400 Pavir.9NG761500 Pavir.6NG196500 Pavir.J778900 Pavir.J743600 Pavir.9NG188600 Pavir.9NG556300 Pavir.5KG430800 Pavir.3KG549900 Pavir.5NG079300 Pavir.7NG042000 Pavir.5KG603000 Pavir.8KG245500 Pavir.5NG007800 Pavir.2NG524600 Pavir.J211800 Pavir.1NG428700
Pavir.6KG049600 Pavir.2NG597600 Pavir.7KG282800 Pavir.9KG184700 Pavir.1KG237300 Pavir.2KG489000 Pavir.1NG068200 Pavir.8NG331900 Pavir.5NG177600 Pavir.6NG114300 Pavir.2NG636500 Pavir.3NG151200 Pavir.2KG377200 Pavir.9KG196400 Pavir.5KG175500 Pavir.1KG510600 Pavir.7KG118400 Pavir.4KG338300 Pavir.4NG118400 Pavir.4NG176000 Pavir.2NG210400 Pavir.6NG001000 Pavir.7NG037200 Pavir.J341600 Pavir.9NG187400
Pavir.6KG269100 Pavir.1KG395200 Pavir.7NG424300 Pavir.2KG369900 Pavir.2KG009000 Pavir.9NG007900 Pavir.9NG576900 Pavir.2NG240400 Pavir.8NG022500 Pavir.5NG391500 Pavir.8NG209200 Pavir.9KG419900 Pavir.5NG212000 Pavir.5KG142700 Pavir.9NG633900 Pavir.2KG197100 Pavir.5NG224700 Pavir.7KG111000 Pavir.5NG393600 Pavir.3KG503000 Pavir.3KG161500 Pavir.9NG310900 Pavir.J165100 Pavir.4KG247900 Pavir.9KG628100
Pavir.1NG537800 Pavir.J728900 Pavir.3NG120700 Pavir.9KG293900 Pavir.J640300 Pavir.5KG617700 Pavir.5KG763600 Pavir.8KG331300 Pavir.5NG375000 Pavir.6NG066700 Pavir.2NG640800 Pavir.2NG622200 Pavir.9KG208900 Pavir.J242700 Pavir.7NG165800 Pavir.6NG121400 Pavir.3KG572600 Pavir.5KG041100 Pavir.2NG220000 Pavir.2KG103700 Pavir.9NG822000 Pavir.5NG123000 Pavir.7KG130200 Pavir.9KG531200 Pavir.9KG057300
Pavir.1KG556600 Pavir.J708800 Pavir.7NG163800 Pavir.9KG050700 Pavir.7NG191500 Pavir.3KG561300 Pavir.2NG619300 Pavir.7KG383100 Pavir.3KG064500 Pavir.2NG536700 Pavir.3KG441800 Pavir.9NG458600 Pavir.9NG776700 Pavir.5NG005300 Pavir.J694500 Pavir.3NG258100 Pavir.8NG038600 Pavir.2KG319700 Pavir.J132700 Pavir.2KG114000 Pavir.5NG558700 Pavir.1KG207500 Pavir.9KG639900 Pavir.9NG730200 Pavir.2KG542300
Pavir.1KG323500 Pavir.7NG187100 Pavir.5NG603800 Pavir.6NG243300 Pavir.9NG642700 Pavir.8NG258800 Pavir.8KG213500 Pavir.9KG473100 Pavir.2KG113700 Pavir.3KG050000 Pavir.7NG064800 Pavir.8KG300100 Pavir.6NG316600 Pavir.5KG228500 Pavir.8KG243200 Pavir.9NG474100 Pavir.2NG105700 Pavir.9KG198200 Pavir.5NG295000 Pavir.8KG003100 Pavir.1KG004800 Pavir.4KG207600 Pavir.3KG311700 Pavir.5KG081100 Pavir.7KG304700
Pavir.3NG318400 Pavir.8KG359700 Pavir.6KG007000 Pavir.7NG299800 Pavir.7NG054600 Pavir.5NG295300 Pavir.3NG289100 Pavir.9KG024700 Pavir.9NG597700 Pavir.7NG273300 Pavir.7NG220100 Pavir.8NG009500 Pavir.9KG601400 Pavir.7NG055700 Pavir.5KG543500 Pavir.7KG103500 Pavir.3KG321500 Pavir.7KG324800 Pavir.3KG391400 Pavir.8NG256900 Pavir.5KG006400 Pavir.1KG462400 Pavir.9KG064900 Pavir.3NG012400 Pavir.5KG763400
Pavir.1KG124500 Pavir.8NG332200 Pavir.6NG049100 Pavir.1NG224400 Pavir.J639200 Pavir.1KG399600 Pavir.7KG066300 Pavir.9NG545600 Pavir.8NG215500 Pavir.3NG226600 Pavir.6NG255100 Pavir.9NG192500 Pavir.7NG267100 Pavir.J470500 Pavir.4KG257000 Pavir.5NG406700 Pavir.9KG135000 Pavir.2NG324600 Pavir.1NG418100 Pavir.5KG526700 Pavir.3NG005300 Pavir.1KG284800 Pavir.7KG113900 Pavir.1KG242600 Pavir.9NG687900
Pavir.5NG019900 Pavir.8KG239700 Pavir.9KG385300 Pavir.9NG443700 Pavir.8NG266100 Pavir.1KG363200 Pavir.7KG179700 Pavir.7NG303800 Pavir.9NG067100 Pavir.9KG144000 Pavir.5KG689500 Pavir.5NG526400 Pavir.8KG185900 Pavir.6NG307800 Pavir.5KG331500 Pavir.9KG640300 Pavir.6NG362800 Pavir.1NG022200 Pavir.1NG505800 Pavir.4KG396200 Pavir.3KG168300 Pavir.J689000 Pavir.J758200 Pavir.9NG099800 Pavir.6KG083700
Pavir.5KG761600 Pavir.6NG266400 Pavir.2KG449800 Pavir.4KG007500 Pavir.9NG365100 Pavir.9NG440100 Pavir.4NG205900 Pavir.J590500 Pavir.5KG600500 Pavir.9KG184100 Pavir.9NG294000 Pavir.1KG074100 Pavir.3KG546300 Pavir.9NG035100 Pavir.5NG298200 Pavir.J410200 Pavir.9NG844100 Pavir.3KG550600 Pavir.2NG563300 Pavir.6KG394000 Pavir.7KG325800 Pavir.1KG499400 Pavir.J388300 Pavir.4KG330000 Pavir.6KG146000
Pavir.5KG545600 Pavir.5KG405900 Pavir.J420300 Pavir.J387100 Pavir.5NG404900 Pavir.8NG289700 Pavir.1NG178200 Pavir.5NG554300 Pavir.J211600 Pavir.9KG521400 Pavir.4KG170200 Pavir.9NG120800 Pavir.6NG356100 Pavir.J705700 Pavir.2NG455800 Pavir.1KG486400 Pavir.9NG602000 Pavir.5NG550500 Pavir.6KG400600 Pavir.6KG382700 Pavir.5KG100800 Pavir.2KG325900 Pavir.4NG079000 Pavir.9NG849800 Pavir.8NG159000
Pavir.9KG262100 Pavir.5KG690400 Pavir.2KG151700 Pavir.4KG085700 Pavir.5NG155900 Pavir.6NG312200 Pavir.5KG116500 Pavir.3KG537200 Pavir.9NG015800 Pavir.5NG136300 Pavir.1NG351600 Pavir.7KG027500 Pavir.4NG310700 Pavir.5KG005300 Pavir.5KG388100 Pavir.8NG178800 Pavir.5KG190600 Pavir.1NG182100 Pavir.9NG182000 Pavir.6KG402400 Pavir.3KG546800 Pavir.5NG018500 Pavir.5KG423100 Pavir.J742100 Pavir.5KG766100
Pavir.J791400 Pavir.6NG185800 Pavir.4NG166000 Pavir.J553300 Pavir.2NG196700 Pavir.9NG627600 Pavir.5KG694500 Pavir.5KG045600 Pavir.4KG149800 Pavir.5KG660500 Pavir.5NG019200 Pavir.3NG051600 Pavir.5NG232800 Pavir.5NG140800 Pavir.J007900 Pavir.9NG263000 Pavir.9KG215300 Pavir.3KG359100 Pavir.8KG079300 Pavir.5KG737500 Pavir.5KG458100 Pavir.5KG655300 Pavir.4KG020200 Pavir.1NG550700 Pavir.8KG374700
Pavir.5NG059400 Pavir.2KG070700 Pavir.5NG460000 Pavir.2NG455900 Pavir.8NG249100 Pavir.1NG523400 Pavir.5NG634600 Pavir.J182800 Pavir.1KG184100 Pavir.8KG226200 Pavir.7KG329400 Pavir.1NG550600 Pavir.9KG056300 Pavir.1NG411300 Pavir.2KG090500 Pavir.1NG158000 Pavir.6KG396700 Pavir.9NG298900 Pavir.2KG243400 Pavir.J302600 Pavir.3KG245500 Pavir.6KG062700 Pavir.9KG022200 Pavir.1NG229700 Pavir.2NG645700
Pavir.2KG341600 Pavir.8KG231600 Pavir.2NG595500 Pavir.4KG251200 Pavir.1KG042300 Pavir.3KG273700 Pavir.3KG172600 Pavir.8NG309200 Pavir.7NG287500 Pavir.6NG129600 Pavir.3KG085300 Pavir.9KG246300 Pavir.9NG692900 Pavir.2KG415300 Pavir.9KG622800 Pavir.5KG409000 Pavir.6KG196100 Pavir.5KG423000 Pavir.5KG657400 Pavir.5KG030000 Pavir.7NG284600 Pavir.6KG263300 Pavir.5KG070900 Pavir.5KG120800 Pavir.3NG103200
Pavir.2NG585200 Pavir.7KG364200 Pavir.9NG238400 Pavir.6KG145600 Pavir.3KG393900 Pavir.3KG199300 Pavir.1KG246900 Pavir.1NG055700 Pavir.9KG631500 Pavir.3NG052400 Pavir.1NG033500 Pavir.8NG110100 Pavir.7KG096000 Pavir.9KG053500 Pavir.6NG253200 Pavir.5KG613600 Pavir.9NG302600 Pavir.9NG354000 Pavir.1KG291900 Pavir.J118200 Pavir.9NG733800 Pavir.9NG313900 Pavir.4KG231900 Pavir.3KG258000 Pavir.5KG393200
Pavir.2KG548500 Pavir.1NG079300 Pavir.2NG227400 Pavir.1KG292900 Pavir.9KG193300 Pavir.5KG182100 Pavir.9NG665900 Pavir.1NG424900 Pavir.5NG630400 Pavir.8NG133300 Pavir.9NG784200 Pavir.1NG402300 Pavir.3KG342000 Pavir.6NG321500 Pavir.9KG452000 Pavir.9NG677000 Pavir.8KG270700 Pavir.9NG298300 Pavir.9NG076400 Pavir.1KG519700 Pavir.9KG134200 Pavir.2KG080500 Pavir.5KG459100 Pavir.5NG500700 Pavir.9KG033000
Pavir.4NG072500 Pavir.1NG491800 Pavir.1KG189400 Pavir.9NG183400 Pavir.8KG165600 Pavir.J260900 Pavir.2NG235900 Pavir.6KG017400 Pavir.3KG506500 Pavir.2NG650500 Pavir.4NG025400 Pavir.2NG459900 Pavir.6KG116200 Pavir.8KG185600 Pavir.8NG073200 Pavir.5KG390900 Pavir.6NG030100 Pavir.1NG299900 Pavir.3NG169700 Pavir.5NG433000 Pavir.2KG136800 Pavir.9NG587300 Pavir.9KG249400 Pavir.9KG628600 Pavir.1KG110000
Pavir.3KG246900 Pavir.7KG189700 Pavir.1NG181200 Pavir.9NG327300 Pavir.9NG494200 Pavir.6NG064900 Pavir.8KG016600 Pavir.5KG746300 Pavir.1NG061500 Pavir.2KG009900 Pavir.J437900 Pavir.9KG160300 Pavir.4KG196900 Pavir.2KG511200 Pavir.5KG497700 Pavir.2NG278800 Pavir.6KG270000 Pavir.7NG417300 Pavir.9KG162700 Pavir.8NG279300 Pavir.1KG477800 Pavir.3NG039400 Pavir.7KG054300 Pavir.2KG318200 Pavir.7NG344400
Pavir.3KG443400 Pavir.1NG231800 Pavir.7NG125400 Pavir.1KG142700 Pavir.2KG237900 Pavir.3KG389400 Pavir.4NG148900 Pavir.2NG571500 Pavir.3KG553600 Pavir.3KG281400 Pavir.3NG016600 Pavir.3NG220700 Pavir.5NG486800 Pavir.1NG003900 Pavir.1NG068000 Pavir.J367300 Pavir.9NG194400 Pavir.8KG387200 Pavir.5KG361900 Pavir.8NG072300 Pavir.7NG418000 Pavir.9KG017300 Pavir.3NG252300 Pavir.6KG048700 Pavir.7KG083500
Pavir.1NG262800 Pavir.1KG532200 Pavir.6NG211400 Pavir.2KG431400 Pavir.5NG549600 Pavir.2NG471800 Pavir.4NG016900 Pavir.1NG095700 Pavir.2KG315800 Pavir.5KG660800 Pavir.2KG156600 Pavir.3KG296600 Pavir.7KG135100 Pavir.3NG122400 Pavir.5KG460000 Pavir.9KG244900 Pavir.4NG005800 Pavir.7KG315400 Pavir.5NG618000 Pavir.2NG109100 Pavir.5NG590900 Pavir.6NG238300 Pavir.9KG566100 Pavir.J603600 Pavir.8KG189100
Pavir.9NG297000 Pavir.7KG305000 Pavir.J345500 Pavir.7NG440500 Pavir.9NG129000 Pavir.1KG172600 Pavir.1KG036600 Pavir.9KG634800 Pavir.5NG040700 Pavir.9KG498200 Pavir.1KG093600 Pavir.5NG544900 Pavir.9KG342100 Pavir.2NG592000 Pavir.J665700 Pavir.8KG225800 Pavir.6NG196600 Pavir.2KG249300 Pavir.2KG497700 Pavir.2NG320600 Pavir.2KG052000 Pavir.4NG215500 Pavir.7KG334700 Pavir.5KG240900 Pavir.5KG049000
Pavir.6KG033900 Pavir.4NG324700 Pavir.4KG346600 Pavir.9NG638600 Pavir.3KG081900 Pavir.3KG573300 Pavir.5NG082600 Pavir.4KG156000 Pavir.5KG733000 Pavir.2NG591100 Pavir.5NG407500 Pavir.2KG033700 Pavir.9NG803500 Pavir.7NG166600 Pavir.9KG493300 Pavir.4KG405700 Pavir.5KG764400 Pavir.8KG058800 Pavir.1KG063500 Pavir.9NG086200 Pavir.9NG681600 Pavir.6KG282200 Pavir.1KG238800 Pavir.7KG211300 Pavir.9NG287200
Pavir.3KG495000 Pavir.3KG021100 Pavir.2NG328500 Pavir.3NG321700 Pavir.1NG438000 Pavir.9KG380300 Pavir.2NG353800 Pavir.1KG475500 Pavir.8NG329400 Pavir.7NG303100 Pavir.9NG264100 Pavir.9KG510200 Pavir.J161100 Pavir.3KG272100 Pavir.4KG283200 Pavir.1NG551700 Pavir.7NG223300 Pavir.9KG224200 Pavir.1KG398900 Pavir.7NG413100 Pavir.1NG558500 Pavir.5NG620000 Pavir.9KG307100 Pavir.5NG432800 Pavir.7NG054500
Pavir.5KG343700 Pavir.7KG077100 Pavir.7KG352700 Pavir.3KG036100 Pavir.4NG241900 Pavir.3KG525700 Pavir.3NG076900 Pavir.2NG243700 Pavir.7KG274600 Pavir.8KG065600 Pavir.5KG307700 Pavir.9KG300200 Pavir.5KG617300 Pavir.J623300 Pavir.1KG440800 Pavir.5NG037300 Pavir.6KG157800 Pavir.8KG306600 Pavir.9KG530100 Pavir.2NG641200 Pavir.9KG046500 Pavir.1NG465800 Pavir.5NG307300 Pavir.1KG089600 Pavir.5KG540500
Pavir.8NG087800 Pavir.2KG292900 Pavir.2KG246100 Pavir.5KG325000 Pavir.2NG475500 Pavir.J620300 Pavir.5NG377800 Pavir.4NG318600 Pavir.5NG494700 Pavir.8KG372200 Pavir.5NG072500 Pavir.3KG031000 Pavir.6KG251800 Pavir.7KG402100 Pavir.3NG041100 Pavir.7NG390000 Pavir.7KG033300 Pavir.8KG276200 Pavir.5KG046200 Pavir.1KG181600 Pavir.1NG132200 Pavir.2NG319800 Pavir.7KG122700 Pavir.J161700 Pavir.7NG106900
Pavir.5NG427900 Pavir.3NG274200 Pavir.9NG656500 Pavir.2NG400200 Pavir.4NG279700 Pavir.3KG212400 Pavir.1KG446800 Pavir.4KG217100 Pavir.2KG394900 Pavir.5NG239300 Pavir.8KG076300 Pavir.9NG807300 Pavir.6NG258000 Pavir.7NG165700 Pavir.5KG321200 Pavir.1NG055100 Pavir.1KG048200 Pavir.J362900 Pavir.9NG633000 Pavir.5NG540100 Pavir.4NG157600 Pavir.6NG271500 Pavir.2NG386500 Pavir.1KG280200 Pavir.4KG052800
Pavir.3NG086200 Pavir.3NG270600 Pavir.2KG496300 Pavir.9KG006700 Pavir.2NG464400 Pavir.4NG187100 Pavir.2KG030900 Pavir.6NG133400 Pavir.4KG003700 Pavir.9KG543800 Pavir.1KG088900 Pavir.5NG207200 Pavir.J277900 Pavir.4KG011900 Pavir.5KG390500 Pavir.7NG102500 Pavir.6KG336500 Pavir.9NG367200 Pavir.4NG136900 Pavir.1KG017800 Pavir.3KG286300 Pavir.6NG278500 Pavir.9KG088300 Pavir.4NG291700 Pavir.J525900
Pavir.1NG246000 Pavir.8KG248400 Pavir.7NG407900 Pavir.2KG384600 Pavir.3KG250800 Pavir.9KG171100 Pavir.5NG131500 Pavir.2NG566800 Pavir.J445900 Pavir.2KG361600 Pavir.1KG312800 Pavir.1KG200400 Pavir.1NG118900 Pavir.6KG395700 Pavir.8KG250400 Pavir.9NG725800 Pavir.6KG214900 Pavir.2NG064700 Pavir.2NG447500 Pavir.7KG169500 Pavir.4NG018800 Pavir.J014200 Pavir.7NG416900 Pavir.2NG396200 Pavir.2NG073500
Pavir.5NG255000 Pavir.1KG514800 Pavir.2KG310700 Pavir.9KG301000 Pavir.3KG070500 Pavir.1NG517200 Pavir.5NG075300 Pavir.3NG119100 Pavir.8NG253700 Pavir.1KG400400 Pavir.5NG099200 Pavir.2NG470400 Pavir.9KG279100 Pavir.5KG732500 Pavir.9KG371600 Pavir.2KG127800 Pavir.6NG101000 Pavir.9NG026100 Pavir.3NG001600 Pavir.3KG399800 Pavir.9NG564600 Pavir.5NG278100 Pavir.1KG221100 Pavir.9NG648300 Pavir.2NG506300
Pavir.1NG067100 Pavir.9KG318100 Pavir.1NG235400 Pavir.9KG578100 Pavir.1NG031700 Pavir.8KG003200 Pavir.9NG549300 Pavir.3NG157600 Pavir.8KG082700 Pavir.2NG141400 Pavir.2KG571000 Pavir.5KG236700 Pavir.1NG010400 Pavir.5KG004300 Pavir.4NG252200 Pavir.8NG078100 Pavir.1KG329600 Pavir.3NG099000 Pavir.8NG038200 Pavir.6NG097500 Pavir.4KG361100 Pavir.1KG168800 Pavir.2NG520600 Pavir.7NG272300 Pavir.8NG302800
